Pentose phosphate pathway in Bifidobacterium apri

Class: Carbohydrate degradation. Proteins placed by automatic annotation (unreviewed entries).

Sub-pathway: D-ribose 5-phosphate from D-ribulose 5-phosphate (non-oxidative stage)
Step 1 of 1: ribose-5-phosphate isomerase (EC 5.3.1.6). Genes: rpiA (DSM100238_0733, A0A6A2VG05)
  aldehydo-D-ribose 5-phosphate = D-ribulose 5-phosphate [RHEA:14657]

Sub-pathway: D-glyceraldehyde 3-phosphate and beta-D-fructose 6-phosphate from D-ribose 5-phosphate and D-xylulose 5-phosphate (non-oxidative stage)
Step 2 of 3: transaldolase (EC 2.2.1.2). Genes: tal (DSM100238_1389, A0A6A2W2T4)
  D-sedoheptulose 7-phosphate + D-glyceraldehyde 3-phosphate = D-erythrose 4-phosphate + beta-D-fructose 6-phosphate [RHEA:17053]

Sub-pathway: D-ribulose 5-phosphate from D-glucose 6-phosphate (oxidative stage)
Step 1 of 3: glucose-6-phosphate dehydrogenase (NADP(+)) (EC 1.1.1.49); glucose-6-phosphate dehydrogenase [NAD(P)(+)] (EC 1.1.1.363). Genes: zwf (DSM100238_0857, A0A6A2V9I6)
  D-glucose 6-phosphate + NADP(+) = 6-phospho-D-glucono-1,5-lactone + NADPH + H(+) [RHEA:15841]
Step 2 of 3: 6-phosphogluconolactonase (EC 3.1.1.31). Genes: pgl (DSM100238_0854, A0A6A2VHU1)
  6-phospho-D-glucono-1,5-lactone + H2O = 6-phospho-D-gluconate + H(+) [RHEA:12556]
Step 3 of 3: phosphogluconate dehydrogenase (NADP(+)-dependent, decarboxylating) (EC 1.1.1.44). Genes: DSM100238_0853 (A0A6A2WEE2)
  6-phospho-D-gluconate + NADP(+) = D-ribulose 5-phosphate + CO2 + NADPH [RHEA:10116]
